3-deoxy-D-manno-octulosonate biosynthesis in Prevotella bivia DSM 20514

Class: Carbohydrate biosynthesis. Proteins placed by automatic annotation (unreviewed entries).

Sub-pathway: 3-deoxy-D-manno-octulosonate from D-ribulose 5-phosphate
Step 2 of 3: 3-deoxy-8-phosphooctulonate synthase (EC 2.5.1.55). Genes: PrebiDRAFT_1746 (I4ZB43)
  D-arabinose 5-phosphate + phosphoenolpyruvate + H2O = 3-deoxy-alpha-D-manno-2-octulosonate-8-phosphate + phosphate [RHEA:14053]
